A KEGG organism pathway
Organism: Mycolicibacter sinensis (Prokaryotes > Bacteria > Actinomycetota > Mycolicibacter)
Derived from the reference map by orthology, which does not show that the pathway is active here.

## Reactions
  (6Z,9Z,12Z,15Z,18Z,21Z)-Tetracosahexaenoyl-CoA => (2E,6Z,9Z,12Z,15Z,18Z,21Z)-Tetracosaheptaenoyl-CoA. (6Z,9Z,12Z,15Z,18Z,21Z)-Tetracosahexaenoyl-CoA + Oxygen <=> (2E,6Z,9Z,12Z,15Z,18Z,21Z)-Tetracosaheptaenoyl-CoA + Hydrogen peroxide (R07934, EC 1.3.3.6). Catalysed by acyl-CoA oxidase: JDM601_1578.
  (6Z,9Z,12Z,15Z,18Z)-Tetracosapentaenoyl-CoA => (2E,6Z,9Z,12Z,15Z,18Z)-Tetracosahexaenoyl-CoA. (6Z,9Z,12Z,15Z,18Z)-Tetracosapentaenoyl-CoA + Oxygen <=> (2E,6Z,9Z,12Z,15Z,18Z)-Tetracosahexaenoyl-CoA + Hydrogen peroxide (R07950, EC 1.3.3.6). Catalysed by acyl-CoA oxidase: JDM601_1578.
  Palmitoyl-CoA => Hexadecanoic acid. Palmitoyl-CoA + H2O <=> CoA + Hexadecanoic acid (R01274, EC 3.1.2.20). Catalysed by acyl-CoA thioesterase II: tesB2 (JDM601_0108), tesB1 (JDM601_2127), tesB2 (JDM601_2387), tesB1 (JDM601_4058), tesB2 (JDM601_4242).
  Octadecanoyl-[acyl-carrier protein] => Oleoyl-[acyl-carrier protein]. Octadecanoyl-[acyl-carrier protein] + 2 Reduced ferredoxin + Oxygen + 2 H+ <=> Oleoyl-[acyl-carrier protein] + 2 Oxidized ferredoxin + 2 H2O (R03370, EC 1.14.19.2). Catalysed by acyl-[acyl-carrier protein] desaturase: desA1_1 (JDM601_0873), desA1 (JDM601_3526); acyl-[acyl-carrier protein] desaturase: desA2 (JDM601_1040).
  Links Stearoyl-CoA and Oleoyl-CoA. Stearoyl-CoA + NADPH + H+ + Oxygen <=> Oleoyl-CoA + NADP+ + 2 H2O (R12048, EC 1.14.19.-). Catalysed by NADPH-dependent stearoyl-CoA 9-desaturase: desA3_2 (JDM601_0076), desA3_1 (JDM601_0861), desA3_2 (JDM601_1451), desA3_2 (JDM601_2874), desA3_1 (JDM601_2965); stearoyl-CoA 9-desaturase NADPH oxidoreductase: JDM601_0075, JDM601_2873, JDM601_2966.

Name of this pathway: Biosynthesis of unsaturated fatty acids - Mycolicibacter sinensis
KEGG pathway mjd01040
Class: Metabolism > Lipid metabolism
